Organism: Humisphaera borealis M1803, genome GCF_015169395.1 (Planctomycetota); 20 of 21 orthologous groups of one pathway present.

- RpsA, Ribosomal protein S1 (COG0539): IPV69_RS15740 (WP_206290642.1, 625 aa), IPV69_RS25990 (WP_206292646.1, 506 aa)
- RpsB, Ribosomal protein S2 (COG0052): IPV69_RS01900 (WP_206293222.1, 280 aa)
- RpsC, Ribosomal protein S3 (COG0092): IPV69_RS18385 (WP_206291181.1, 234 aa)
- RpsD, Ribosomal protein S4 or related protein (COG0522): IPV69_RS13340 (WP_206295611.1, 198 aa)
- RpsE, Ribosomal protein S5 (COG0098): IPV69_RS18440 (WP_241180023.1, 161 aa)
- RpsF, Ribosomal protein S6 (COG0360): IPV69_RS16420 (WP_206290773.1, 168 aa)
- RpsG, Ribosomal protein S7 (COG0049): IPV69_RS11540 (WP_206295260.1, 158 aa)
- RpsH, Ribosomal protein S8 (COG0096): IPV69_RS18425 (WP_206291188.1, 132 aa)
- RpsI, Ribosomal protein S9 (COG0103): IPV69_RS08880 (WP_206294733.1, 149 aa)
- RpsJ, Ribosomal protein S10 (COG0051): IPV69_RS18350 (WP_206291174.1, 102 aa)
- RpsK, Ribosomal protein S11 (COG0100): IPV69_RS18470 (WP_206291195.1, 135 aa)
- RpsL, Ribosomal protein S12 (COG0048): IPV69_RS11545 (WP_206295261.1, 123 aa)
- RpsM, Ribosomal protein S13 (COG0099): IPV69_RS18465 (WP_206291194.1, 128 aa)
- RpsN, Ribosomal protein S14 (COG0199): IPV69_RS18420 (WP_206291187.1, 89 aa)
- RpsO, Ribosomal protein S15P/S13E (COG0184): IPV69_RS18520 (WP_206291205.1, 89 aa)
- RpsP, Ribosomal protein S16 (COG0228): IPV69_RS10015 (WP_206294970.1, 104 aa)
- RpsR, Ribosomal protein S18 (COG0238): IPV69_RS16095 (WP_206290708.1, 87 aa)
- RpsS, Ribosomal protein S19 (COG0185): IPV69_RS18375 (WP_206291179.1, 92 aa)
- RpsT, Ribosomal protein S20 (COG0268): IPV69_RS10060 (WP_206294979.1, 100 aa)
- RpsU, Ribosomal protein S21 (COG0828): IPV69_RS10880 (WP_206295134.1, 75 aa)
Not found in this genome: RpsQ (COG0186)

Pathway or system: Ribosome 30S subunit.
